FMN biosynthesis in Streptomyces echinatus

Class: Cofactor biosynthesis. Proteins placed by automatic annotation (unreviewed entries).

Sub-pathway: FMN from riboflavin (ATP route)
Step 1 of 1: riboflavin kinase (EC 2.7.1.26); FAD synthase (EC 2.7.7.2). Genes: FHS34_005577 (A0A7W9PYK3)
  riboflavin + ATP = FMN + ADP + H(+) [RHEA:14357]
  FMN + ATP + H(+) = FAD + diphosphate [RHEA:17237]
